Peptide metabolism in Enorma timonensis GD5
Subsystem of AGORA2 Enorma timonensis GD5, a genome-scale metabolic model of Enorma timonensis GD5, version 2.01. It holds 18 reactions and 4 genes.

1. Hydrolysis of L-alanyl-L-aspartate (ALAASP1c), EC 3.4.11.23
   L-alanyl-L-aspartate + H2O <=> L-alanine + L-aspartate  (cytosol)
   Genes: BN423_RS07390 or (BN423_RS01380 or BN423_RS04840) or BN423_RS03465
   MetaNetX MNXR63966

2. Hydrolysis of L-alanyl-L-glutamine (ALAGLN1c), EC 3.4.11.23
   L-alanyl-L-glutamine + H2O <=> L-alanine + L-glutamine  (cytosol)
   Genes: BN423_RS07390 or (BN423_RS01380 or BN423_RS04840) or BN423_RS03465
   MetaNetX MNXR63967

3. Hydrolysis of L-alanyl-L-glutamate (ALAGLU1c), EC 3.4.11.23
   L-alanyl-L-glutamate + H2O <=> L-alanine + L-glutamate  (cytosol)
   Genes: BN423_RS07390 or (BN423_RS04840 or BN423_RS01380) or BN423_RS03465
   MetaNetX MNXR46338

4. Hydrolysis of L-alanylglycine (ALAGLY1c), EC 3.4.11.23
   L-alanylglycine + H2O <=> L-alanine + Glycine  (cytosol)
   Genes: BN423_RS07390 or (BN423_RS04840 or BN423_RS01380) or BN423_RS03465
   MetaNetX MNXR63968

5. Hydrolysis of L-alanyl-L-histidine (ALAHIS1c), EC 3.4.11.23
   L-alanyl-L-histidine + H2O <=> L-alanine + L-histidine  (cytosol)
   Genes: BN423_RS07390 or (BN423_RS01380 or BN423_RS04840) or BN423_RS03465
   MetaNetX MNXR63969

6. Hydrolysis of L-alanyl-L-leucine (ALALEU1c), EC 3.4.11.23
   L-alanyl-L-leucine + H2O <=> L-alanine + L-leucine  (cytosol)
   Genes: BN423_RS07390 or (BN423_RS01380 or BN423_RS04840) or BN423_RS03465
   MetaNetX MNXR14387

7. Hydrolysis of L-alanyl-L-threonine (ALATHR1c), EC 3.4.11.23
   L-alanyl-L-threonine + H2O <=> L-alanine + L-threonine  (cytosol)
   Genes: BN423_RS07390 or (BN423_RS01380 or BN423_RS04840) or BN423_RS03465
   MetaNetX MNXR80879

8. Hydrolysis of L-methionyl-L-alanine (METALA1c), EC 3.4.11.23
   H2O + L-methionyl-L-alanine <=> L-alanine + L-methionine  (cytosol)
   Genes: BN423_RS07390 or (BN423_RS01380 or BN423_RS04840) or BN423_RS03465
   MetaNetX MNXR80876

9. Hydrolysis of Glycyl-L-methionine (GLYMET1c), EC 3.4.11.23
   Glycyl-L-methionine + H2O <=> Glycine + L-methionine  (cytosol)
   Genes: BN423_RS07390 or (BN423_RS04840 or BN423_RS01380) or BN423_RS03465
   MetaNetX MNXR63965

10. Hydrolysis of Glycyl-L-asparagine (GLYASN1c), EC 3.4.11.23
   Glycyl-L-asparagine + H2O <=> L-asparagine + Glycine  (cytosol)
   Genes: BN423_RS07390 or (BN423_RS01380 or BN423_RS04840) or BN423_RS03465
   MetaNetX MNXR63971

11. Hydrolysis of Glycyl-L-aspartate (GLYASP1c), EC 3.4.11.23
   Glycyl-L-aspartate + H2O <=> L-aspartate + Glycine  (cytosol)
   Genes: BN423_RS07390 or (BN423_RS04840 or BN423_RS01380) or BN423_RS03465
   MetaNetX MNXR63975

12. Hydrolysis of Glycyl-L-glutamine (GLYGLN1c), EC 3.4.11.23
   Glycyl-L-glutamine + H2O <=> L-glutamine + Glycine  (cytosol)
   Genes: BN423_RS07390 or (BN423_RS01380 or BN423_RS04840) or BN423_RS03465
   MetaNetX MNXR63972

13. Hydrolysis of Glycyl-L-glutamate (GLYGLU1c), EC 3.4.11.23
   Glycyl-L-glutamate + H2O <=> L-glutamate + Glycine  (cytosol)
   Genes: BN423_RS07390 or (BN423_RS01380 or BN423_RS04840) or BN423_RS03465
   MetaNetX MNXR63973

14. Hydrolysis of Glycylleucine (GLYLEUHYDROc), EC 3.4.11.2
   Glycylleucine + H2O <=> Glycine + L-leucine  (cytosol)
   Genes: BN423_RS07390 or (BN423_RS04840 or BN423_RS01380) or BN423_RS03465
   MetaNetX MNXR100349

15. Hydrolysis of Glycylphenylalanine (GLYPHEHYc), EC 3.4.11.2
   Glycylphenylalanine + H2O <=> Glycine + L-phenylalanine  (cytosol)
   Genes: BN423_RS07390 or (BN423_RS01380 or BN423_RS04840) or BN423_RS03465
   MetaNetX MNXR100357

16. Hydrolysis of Prolylglycine (GLYPROPRO1c), EC 3.4.13.18
   Glycylproline + H2O <=> Glycine + L-proline  (cytosol)
   Genes: BN423_RS07390 or (BN423_RS01380 or BN423_RS04840) or BN423_RS03465
   MetaNetX MNXR100360

17. Hydrolysis of Glycyl-L-tyrosine (GLYTYR1c), EC 3.4.11.23
   Glycyl-L-tyrosine + H2O <=> Glycine + L-tyrosine  (cytosol)
   Genes: BN423_RS07390 or (BN423_RS04840 or BN423_RS01380) or BN423_RS03465
   MetaNetX MNXR29607

18. Gly-Cys aminopeptidase (AMPTASEGC)
   Gly-Cys + H2O => L-cysteine + Glycine  (cytosol)
   Genes: BN423_RS07390 or (BN423_RS01380 or BN423_RS04840) or BN423_RS03465
   MetaNetX MNXR29604

Genes: BN423_RS07390, BN423_RS01380, BN423_RS04840, BN423_RS03465